Cholesterol biosynthesis in Ixodes ricinus

Class: Steroid biosynthesis. Proteins placed by automatic annotation (unreviewed entries).

Member: diphosphomevalonate decarboxylase (EC 4.1.1.33). Genes: A0A0K8R6R4
  (R)-5-diphosphomevalonate + ATP = isopentenyl diphosphate + ADP + CO2 + phosphate [RHEA:23732]
Member: 7-dehydrocholesterol reductase (EC 1.3.1.21). Genes: V5H8G4, V5IER8, A0A131XV31, A0A131XVF1
  cholesterol + NADP(+) = 7-dehydrocholesterol + NADPH + H(+) [RHEA:23984]
  7-dehydrodesmosterol + NADPH + H(+) = desmosterol + NADP(+) [RHEA:46740]
